Pathway: Ubiquinone and other terpenoid-quinone biosynthesis - Pirellulimonas nuda
KEGG pathway pnd00130
Organism: Pirellulimonas nuda (Prokaryotes > Bacteria > Planctomycetota > Pirellulimonas)
Derived from the reference map by orthology, which does not show that the pathway is active here.
Class: Metabolism > Metabolism of cofactors and vitamins

[Menaquinone biosynthesis, futalosine pathway (module M00930, partly present)]
1) Chorismate => 3-[(1-Carboxyvinyl)oxy]benzoate. Chorismate <=> 3-[(1-Carboxyvinyl)oxy]benzoate + H2O (R10666, EC 4.2.1.151). Catalysed by chorismate dehydratase: mqnA (Pla175_20830).
2) 3-[(1-Carboxyvinyl)oxy]benzoate => 6-Amino-6-deoxyfutalosine. S-Adenosyl-L-methionine + 3-[(1-Carboxyvinyl)oxy]benzoate + H2O <=> 6-Amino-6-deoxyfutalosine + L-Methionine + HCO3- (R10667, EC 2.5.1.120). Catalysed by aminodeoxyfutalosine synthase: mqnE_1 (Pla175_15020).
3) 6-Amino-6-deoxyfutalosine => Futalosine. 6-Amino-6-deoxyfutalosine + H2O <=> Futalosine + Ammonia (R10695, EC 3.5.4.40). Catalysed by aminodeoxyfutalosine deaminase: Pla175_20870.
4) Futalosine => Dehypoxanthine futalosine. Reaction R08587. No gene is listed for this step.
5) Dehypoxanthine futalosine => Cyclic dehypoxanthine futalosine. Dehypoxanthine futalosine + S-Adenosyl-L-methionine <=> Cyclic dehypoxanthine futalosine + 5'-Deoxyadenosine + L-Methionine (R08588, EC 1.21.98.1). Catalysed by cyclic dehypoxanthinyl futalosine synthase: mqnE_2 (Pla175_20840).
6) Cyclic dehypoxanthine futalosine => 1,4-Dihydroxy-6-naphthoate. Cyclic dehypoxanthine futalosine <=> 1,4-Dihydroxy-6-naphthoate + Glycerone (R08589, EC 4.1.99.29). Catalysed by 5,8-dihydroxy-2-naphthoate synthase: mqnD (Pla175_51640).

[Further reactions]
  4-Hydroxybenzoate + all-trans-Polyprenyl diphosphate => 4-Hydroxy-3-polyprenylbenzoate. all-trans-Polyprenyl diphosphate + 4-Hydroxybenzoate <=> 4-Hydroxy-3-polyprenylbenzoate + Diphosphate (R05000, EC 2.5.1.39). Catalysed by 4-hydroxybenzoate polyprenyltransferase: ubiA (Pla175_15010).
  2-Methoxy-6-all-trans-polyprenyl-1,4-benzoquinol => 5-Methoxy-2-methyl-3-(all-trans-polyprenyl)benzene-1,4-diol. S-Adenosyl-L-methionine + 2-Methoxy-6-all-trans-polyprenyl-1,4-benzoquinol <=> S-Adenosyl-L-homocysteine + 5-Methoxy-2-methyl-3-(all-trans-polyprenyl)benzene-1,4-diol (R09737, EC 2.1.1.201). Catalysed by demethylmenaquinone methyltransferase / 2-methoxy-6-polyprenyl-1,4-benzoquinol methylase: ubiE_4 (Pla175_14990).
  Demethylmenaquinol => Menaquinol. Demethylmenaquinol + S-Adenosyl-L-methionine <=> Menaquinol + S-Adenosyl-L-homocysteine (R09736, EC 2.1.1.163). Catalysed by demethylmenaquinone methyltransferase / 2-methoxy-6-polyprenyl-1,4-benzoquinol methylase: ubiE_4.
  4-Hydroxy-3-polyprenylbenzoate => 2-Polyprenylphenol. 2-Polyprenylphenol + CO2 <=> 4-Hydroxy-3-polyprenylbenzoate (R04985, EC 4.1.1.98). Catalysed by 4-hydroxy-3-polyprenylbenzoate decarboxylase: Pla175_45130; flavin prenyltransferase: Pla175_15000.
  Phylloquinone => Phylloquinol. Phylloquinone + NADH + H+ <=> Phylloquinol + NAD+ (R03816, EC 1.6.5.2). Catalysed by NAD(P)H dehydrogenase (quinone): qorB (Pla175_26180).
  Menaquinone => Menaquinol. Menaquinone + H+ + NADH <=> Menaquinol + NAD+ (R02964, EC 1.6.5.2). Catalysed by NAD(P)H dehydrogenase (quinone): qorB.
  2-Polyprenyl-6-methoxy-1,4-benzoquinone + S-Adenosyl-L-methionine <=> 2-Polyprenyl-3-methyl-6-methoxy-1,4-benzoquinone + S-Adenosyl-L-homocysteine (R08774). Catalysed by demethylmenaquinone methyltransferase / 2-methoxy-6-polyprenyl-1,4-benzoquinol methylase: ubiE_4.
